# Taurine and hypotaurine metabolism - Olleya aquimaris
KEGG pathway oaq00430
Organism: Olleya aquimaris (Prokaryotes > Bacteria > Bacteroidota > Olleya)
The steps and any description are KEGG's general ones. This genome's genes are matched to them by orthology.
Class: Metabolism > Metabolism of other amino acids

Reactions:
  Taurine => 5-L-Glutamyl-taurine. (5-L-Glutamyl)-peptide + Taurine <=> Peptide + 5-L-Glutamyl-taurine (R01687, EC 2.3.2.2). Catalysed by gamma-glutamyltranspeptidase / glutathione hydrolase: ggt (DZC78_04535).
  L-Alanine <=> Pyruvate. L-Alanine + NAD+ + H2O <=> Pyruvate + Ammonia + NADH + H+ (R00396, EC 1.4.1.1). Catalysed by alanine dehydrogenase: DZC78_01720.
